Agmatine biosynthesis in Pantoea rodasii

Class: Amine and polyamine biosynthesis. Proteins placed by automatic annotation (unreviewed entries).

Sub-pathway: agmatine from L-arginine
Step 1 of 1: arginine decarboxylase (EC 4.1.1.19). Genes: speA (PRCB_20905, A0A2M9W846)
  L-arginine + H(+) = agmatine + CO2 [RHEA:17641]
